3,4-dihydroxybenzoate biosynthesis in Fusarium floridanum

Class: Aromatic compound metabolism. Proteins placed by automatic annotation (unreviewed entries).

Sub-pathway: 3,4-dihydroxybenzoate from 3-dehydroquinate
Step 1 of 2: 3-dehydroquinate dehydratase (EC 4.2.1.10). Genes: qutE (CEP51_011427, A0A428RBD6)
  3-dehydroquinate = 3-dehydroshikimate + H2O [RHEA:21096]
